Organism: Petunia axillaris
Source: MapMan bin assignment (PLAZA 5.0)

Genes assigned to this bin (2):
- Peaxi162Scf00128g00632
- Peaxi162Scf00406g00414

MapMan bin: Protein translocation > chloroplast > thylakoid membrane SRP insertion system > membrane insertase (ALB3/ALB4)
Identifier: 23.1.7.5
Parent bin: Protein translocation > chloroplast > thylakoid membrane SRP insertion system
